A KEGG organism pathway
Organism: Panacibacter ginsenosidivorans (Prokaryotes > Bacteria > Bacteroidota > Panacibacter)
The steps and any description are KEGG's general ones. This genome's genes are matched to them by orthology.

Reaction sequence 1
1) L-Ornithine <=> L-Glutamate 5-semialdehyde. L-Ornithine + 2-Oxoglutarate <=> L-Glutamate 5-semialdehyde + L-Glutamate (R00667, EC 2.6.1.13). Catalysed by ornithine--oxo-acid transaminase: rocD (FRZ67_17530).
2) L-Glutamate 5-semialdehyde <=> (S)-1-Pyrroline-5-carboxylate. L-Glutamate 5-semialdehyde <=> (S)-1-Pyrroline-5-carboxylate + H2O (R03314). Non-enzymatic.
3) (S)-1-Pyrroline-5-carboxylate <=> L-Proline. L-Proline + NAD+ <=> (S)-1-Pyrroline-5-carboxylate + NADH + H+ (R01248, EC 1.5.1.2). Catalysed by pyrroline-5-carboxylate reductase: proC (FRZ67_15750). Alternatively: L-Proline + NADP+ <=> (S)-1-Pyrroline-5-carboxylate + NADPH + H+ (R01251, EC 1.5.1.2). Catalysed by pyrroline-5-carboxylate reductase: proC.
4) L-Proline => (S)-1-Pyrroline-5-carboxylate. L-Proline + Quinone <=> (S)-1-Pyrroline-5-carboxylate + Hydroquinone (R01253, EC 1.5.5.2). Catalysed by proline dehydrogenase: FRZ67_08340.

Reaction sequence 2 (genes listed for only part of it)
1) L-Arginine => Agmatine. L-Arginine <=> Agmatine + CO2 (R00566, EC 4.1.1.19). Catalysed by arginine decarboxylase: FRZ67_20475.
2) Agmatine => Putrescine. Agmatine + H2O <=> Putrescine + Urea (R01157, EC 3.5.3.11). Catalysed by agmatinase: FRZ67_03260.
3) New starting compound: S-Adenosyl-L-methionine => S-Adenosylmethioninamine. Reaction R00178. No gene is listed for this step.
4) S-Adenosylmethioninamine + Putrescine => Spermidine. Reaction R01920. No gene is listed for this step.

Reaction sequence 3 (genes listed for only part of it)
1) Putrescine => N-Acetylputrescine. Reaction R01156. No gene is listed for this step.
2) N-Acetylputrescine => N4-Acetylaminobutanal. N-Acetylputrescine + H2O + Oxygen <=> N4-Acetylaminobutanal + Ammonia + Hydrogen peroxide (R04025, EC 1.4.3.4). Catalysed by monoamine oxidase: FRZ67_06755.
3) N4-Acetylaminobutanal => 4-Acetamidobutanoate. N4-Acetylaminobutanal + NAD+ + H2O <=> 4-Acetamidobutanoate + NADH + H+ (R05050, EC 1.2.1.3). Catalysed by aldehyde dehydrogenase (NAD+): FRZ67_10055.
4) 4-Acetamidobutanoate => 4-Aminobutanoate. Reaction R01987. No gene is listed for this step.

Further reactions
- L-Glutamate 5-semialdehyde => L-Glutamate. L-Glutamate 5-semialdehyde + NADP+ + H2O <=> L-Glutamate + NADPH + H+ (R13148, EC 1.2.1.88). Catalysed by 1-pyrroline-5-carboxylate dehydrogenase: pruA (FRZ67_16425).
- 4-Guanidinobutanamide => 4-Guanidinobutanoate. 4-Guanidinobutanamide + H2O <=> 4-Guanidinobutanoate + Ammonia (R03180, EC 3.5.1.4). Catalysed by amidase: FRZ67_23100.
- Agmatine => N-Carbamoylputrescine. Agmatine + H2O <=> N-Carbamoylputrescine + Ammonia (R01416, EC 3.5.3.12). Catalysed by agmatine deiminase: FRZ67_17675.
- N-Carbamoylputrescine => Putrescine. N-Carbamoylputrescine + H2O <=> Putrescine + CO2 + Ammonia (R01152, EC 3.5.1.53). Catalysed by N-carbamoylputrescine amidase: FRZ67_17680.
- 4-Aminobutyraldehyde => 4-Aminobutanoate. 4-Aminobutyraldehyde + NADP+ + H2O <=> 4-Aminobutanoate + NADPH + H+ (R01986, EC 1.2.1.3). Catalysed by aldehyde dehydrogenase (NAD+): FRZ67_10055.
- 4-Aminobutyraldehyde => 4-Aminobutanoate. 4-Aminobutyraldehyde + NAD+ + H2O <=> 4-Aminobutanoate + NADH + H+ (R02549, EC 1.2.1.3). Catalysed by aldehyde dehydrogenase (NAD+): FRZ67_10055.
- L-Glutamate 5-semialdehyde => L-Glutamate. L-Glutamate 5-semialdehyde + NAD+ + H2O <=> L-Glutamate + NADH + H+ (R00245, EC 1.2.1.88). Catalysed by 1-pyrroline-5-carboxylate dehydrogenase: pruA.
- (S)-1-Pyrroline-5-carboxylate => L-Glutamate. (S)-1-Pyrroline-5-carboxylate + NAD+ + 2 H2O <=> L-Glutamate + NADH + H+ (R00707, EC 1.2.1.88). Catalysed by 1-pyrroline-5-carboxylate dehydrogenase: pruA.
- L-1-Pyrroline-3-hydroxy-5-carboxylate => Hydroxyproline. Hydroxyproline + NAD+ <=> L-1-Pyrroline-3-hydroxy-5-carboxylate + NADH + H+ (R03291, EC 1.5.1.2). Catalysed by pyrroline-5-carboxylate reductase: proC.
- L-1-Pyrroline-3-hydroxy-5-carboxylate => Hydroxyproline. Hydroxyproline + NADP+ <=> L-1-Pyrroline-3-hydroxy-5-carboxylate + NADPH + H+ (R03293, EC 1.5.1.2). Catalysed by pyrroline-5-carboxylate reductase: proC.
- L-4-Hydroxyglutamate semialdehyde => L-erythro-4-Hydroxyglutamate. L-erythro-4-Hydroxyglutamate + NADH + H+ <=> L-4-Hydroxyglutamate semialdehyde + NAD+ + H2O (R05051, EC 1.2.1.88). Catalysed by 1-pyrroline-5-carboxylate dehydrogenase: pruA.
- L-erythro-4-Hydroxyglutamate => (4R)-4-Hydroxy-2-oxoglutarate. L-erythro-4-Hydroxyglutamate + 2-Oxoglutarate <=> (4R)-4-Hydroxy-2-oxoglutarate + L-Glutamate (R05052, EC 2.6.1.1). Catalysed by aspartate aminotransferase: FRZ67_02980, FRZ67_20250.
- L-1-Pyrroline-3-hydroxy-5-carboxylate => L-erythro-4-Hydroxyglutamate. L-1-Pyrroline-3-hydroxy-5-carboxylate + NAD+ + 2 H2O <=> L-erythro-4-Hydroxyglutamate + NADH + H+ (R04444, EC 1.2.1.88). Catalysed by 1-pyrroline-5-carboxylate dehydrogenase: pruA.
- L-1-Pyrroline-3-hydroxy-5-carboxylate => L-erythro-4-Hydroxyglutamate. L-1-Pyrroline-3-hydroxy-5-carboxylate + NADP+ + 2 H2O <=> L-erythro-4-Hydroxyglutamate + NADPH + H+ (R04445, EC 1.2.1.88). Catalysed by 1-pyrroline-5-carboxylate dehydrogenase: pruA.
- D-Proline => 1-Pyrroline-2-carboxylate. D-Proline + Oxygen <=> 1-Pyrroline-2-carboxylate + Hydrogen peroxide (R02894, EC 1.4.3.3). Catalysed by D-amino-acid oxidase: FRZ67_01350.
- Peptide => L-Proline. Peptide + H2O <=> L-Proline + Peptide (R00135, EC 3.4.11.5). Catalysed by proline iminopeptidase: FRZ67_06155, FRZ67_08125, FRZ67_12485.

This pathway is Arginine and proline metabolism - Panacibacter ginsenosidivorans.
KEGG pathway pgin00330
Class: Metabolism > Amino acid metabolism

Modules complete in this genome
- Proline degradation, proline => glutamate (M00970)
- Proline metabolism (M00972)
